A KEGG organism pathway
Organism: Ehrlichia chaffeensis Liberty (Prokaryotes > Bacteria > Alphaproteobacteria > Ehrlichia)
Projected from a reference pathway through KEGG orthologs, so not all of it need apply to this organism.

Reaction sequence 1 (genes listed for only part of it):
(1) Pantothenate => D-4'-Phosphopantothenate. ATP + Pantothenate <=> ADP + D-4'-Phosphopantothenate (R03018, EC 2.7.1.33). Catalysed by type III pantothenate kinase: coaX (ECHLIB_0214).
(2) D-4'-Phosphopantothenate => (R)-4'-Phosphopantothenoyl-L-cysteine. CTP + D-4'-Phosphopantothenate + L-Cysteine <=> CMP + Diphosphate + (R)-4'-Phosphopantothenoyl-L-cysteine (R04231, EC 6.3.2.5). Catalysed by phosphopantothenate---cysteine ligase (CTP): ECHLIB_0744.
(3) (R)-4'-Phosphopantothenoyl-L-cysteine => Pantetheine 4'-phosphate. Reaction R03269. No gene is listed for this step.
(4) Pantetheine 4'-phosphate <=> Dephospho-CoA. ATP + Pantetheine 4'-phosphate <=> Diphosphate + Dephospho-CoA (R03035, EC 2.7.7.3). Catalysed by pantetheine-phosphate adenylyltransferase: coaD (ECHLIB_0397).
(5) Dephospho-CoA => CoA. ATP + Dephospho-CoA <=> ADP + CoA (R00130, EC 2.7.1.24). Catalysed by dephospho-CoA kinase: coaE (ECHLIB_0338).

Further reactions:
- CoA + Apo-[acyl-carrier protein] => Acyl-carrier protein + Adenosine 3',5'-bisphosphate. CoA + Apo-[acyl-carrier protein] <=> Adenosine 3',5'-bisphosphate + Acyl-carrier protein (R01625, EC 2.7.8.7). Catalysed by holo-[acyl-carrier protein] synthase: ECHLIB_0393, ECHLIB_0511.
- Pantetheine => Pantetheine 4'-phosphate. ATP + Pantetheine <=> ADP + Pantetheine 4'-phosphate (R02971, EC 2.7.1.33). Catalysed by type III pantothenate kinase: coaX.
- N-((R)-Pantothenoyl)-L-cysteine => (R)-4'-Phosphopantothenoyl-L-cysteine. ATP + N-((R)-Pantothenoyl)-L-cysteine <=> ADP + (R)-4'-Phosphopantothenoyl-L-cysteine (R04391, EC 2.7.1.33). Catalysed by type III pantothenate kinase: coaX.

This pathway is Pantothenate and CoA biosynthesis - Ehrlichia chaffeensis Liberty.
KEGG pathway echl00770
Class: Metabolism > Metabolism of cofactors and vitamins
